Glutathione biosynthesis in Mandrillus leucophaeus

Class: Sulfur metabolism. Proteins placed by automatic annotation (unreviewed entries).

Sub-pathway: glutathione from L-cysteine and L-glutamate
Step 1 of 2: glutamate--cysteine ligase (EC 6.3.2.2). Genes: ENSMLEG00000041190.1 (A0A2K6A1U7)
  L-cysteine + L-glutamate + ATP = gamma-L-glutamyl-L-cysteine + ADP + phosphate + H(+) [RHEA:13285]
Step 2 of 2: glutathione synthase (EC 6.3.2.3). Genes: ENSMLEG00000031474.1 (A0A2K5YGF1)
  gamma-L-glutamyl-L-cysteine + glycine + ATP = glutathione + ADP + phosphate + H(+) [RHEA:13557]

Not placed at a step:
Other members. Genes: ENSMLEG00000035725.1 (A0A2K5Z5C1)
